Pathway: O-Antigen nucleotide sugar biosynthesis - Arsenophonus nasoniae
KEGG pathway ans00541
Organism: Arsenophonus nasoniae (Prokaryotes > Bacteria > Enterobacteria > Arsenophonus)
Genes are placed on KEGG's reference pathway by orthology. The organism may not use every step.
Class: Metabolism > Glycan biosynthesis and metabolism

[Und-P-alpha-L-Ara4N biosynthesis, UDP-Glc => UDP-L-Ara4FN => Und-P-alpha-L-Ara4N (module M00761, complete in this genome)]
1) UDP-glucose => UDP-glucuronate. UDP-glucose + H2O + 2 NAD+ <=> UDP-glucuronate + 2 NADH + 2 H+ (R00286, EC 1.1.1.22). Catalysed by UDPglucose 6-dehydrogenase: ugd (ArsFIN_01120).
2) UDP-glucuronate => UDP-L-Ara4O. UDP-glucuronate + NAD+ <=> UDP-L-Ara4O + CO2 + NADH + H+ (R07658, EC 1.1.1.305). Catalysed by UDP-4-amino-4-deoxy-L-arabinose formyltransferase / UDP-glucuronic acid dehydrogenase (UDP-4-keto-hexauronic acid decarboxylating): arnA (ArsFIN_16500).
3) UDP-L-Ara4O => UDP-L-Ara4N. UDP-L-Ara4O + L-Glutamate <=> UDP-L-Ara4N + 2-Oxoglutarate (R07659, EC 2.6.1.87). Catalysed by UDP-4-amino-4-deoxy-L-arabinose-oxoglutarate aminotransferase: arnB (ArsFIN_16480).
4) UDP-L-Ara4N => UDP-L-Ara4FN. 10-Formyltetrahydrofolate + UDP-L-Ara4N <=> Tetrahydrofolate + UDP-L-Ara4FN (R07660, EC 2.1.2.13). Catalysed by UDP-4-amino-4-deoxy-L-arabinose formyltransferase / UDP-glucuronic acid dehydrogenase (UDP-4-keto-hexauronic acid decarboxylating): arnA.
5) UDP-L-Ara4FN => Undecaprenyl phosphate alpha-L-Ara4FN. UDP-L-Ara4FN + di-trans,poly-cis-Undecaprenyl phosphate <=> Undecaprenyl phosphate alpha-L-Ara4FN + UDP (R07661, EC 2.4.2.53). Catalysed by undecaprenyl-phosphate 4-deoxy-4-formamido-L-arabinose transferase: arnC (ArsFIN_16490).
6) Undecaprenyl phosphate alpha-L-Ara4FN => Undecaprenyl phosphate alpha-L-Ara4N. Undecaprenyl phosphate alpha-L-Ara4FN + H2O <=> Undecaprenyl phosphate alpha-L-Ara4N + Formate (R07662, EC 3.5.1.-). Catalysed by undecaprenyl phosphate-alpha-L-ara4FN deformylase: arnD (ArsFIN_16510).

[ADP-LDmanHep biosynthesis, sedoheptulose-7P => ADP-LDmanHep (module M00064, complete in this genome)]
1) Sedoheptulose 7-phosphate <=> D-glycero-beta-D-manno-Heptose 7-phosphate (R05645, EC 5.3.1.28). Catalysed by D-sedoheptulose 7-phosphate isomerase: gmhA (ArsFIN_09550).
2) D-glycero-beta-D-manno-Heptose 7-phosphate => D-glycero-beta-D-manno-Heptose 1,7-bisphosphate. ATP + D-glycero-beta-D-manno-Heptose 7-phosphate <=> ADP + D-glycero-beta-D-manno-Heptose 1,7-bisphosphate (R05646, EC 2.7.1.167). Catalysed by D-beta-D-heptose 7-phosphate kinase / D-beta-D-heptose 1-phosphate adenosyltransferase: hldE (ArsFIN_05510).
3) D-glycero-beta-D-manno-Heptose 1,7-bisphosphate => D-glycero-beta-D-manno-Heptose 1-phosphate. D-glycero-beta-D-manno-Heptose 1,7-bisphosphate + H2O <=> D-glycero-beta-D-manno-Heptose 1-phosphate + Orthophosphate (R05647, EC 3.1.3.82). Catalysed by D-glycero-D-manno-heptose 1,7-bisphosphate phosphatase: gmhB (ArsFIN_06440).
4) D-glycero-beta-D-manno-Heptose 1-phosphate => ADP-D-glycero-beta-D-manno-heptose. ATP + D-glycero-beta-D-manno-Heptose 1-phosphate <=> Diphosphate + ADP-D-glycero-beta-D-manno-heptose (R05644, EC 2.7.7.70). Catalysed by D-beta-D-heptose 7-phosphate kinase / D-beta-D-heptose 1-phosphate adenosyltransferase: hldE.
5) ADP-D-glycero-beta-D-manno-heptose <=> ADP-L-glycero-beta-D-manno-heptose (R05176, EC 5.1.3.20). Catalysed by ADP-L-glycero-D-manno-heptose 6-epimerase: hldD (ArsFIN_07680).

[CMP-KDO biosynthesis, ribulose-5P => CMP-KDO (module M00063, complete in this genome)]
1) D-Ribulose 5-phosphate <=> D-Arabinose 5-phosphate. D-Arabinose 5-phosphate <=> D-Ribulose 5-phosphate (R01530, EC 5.3.1.13). Catalysed by arabinose-5-phosphate isomerase: kdsD (ArsFIN_39300).
2) D-Arabinose 5-phosphate => 3-Deoxy-D-manno-octulosonate 8-phosphate. 3-Deoxy-D-manno-octulosonate 8-phosphate + Orthophosphate <=> Phosphoenolpyruvate + D-Arabinose 5-phosphate + H2O (R03254, EC 2.5.1.55). Catalysed by 2-dehydro-3-deoxyphosphooctonate aldolase (KDO 8-P synthase): kdsA (ArsFIN_17110).
3) 3-Deoxy-D-manno-octulosonate 8-phosphate => 3-Deoxy-D-manno-octulosonate. 3-Deoxy-D-manno-octulosonate 8-phosphate + H2O <=> 3-Deoxy-D-manno-octulosonate + Orthophosphate (R03350, EC 3.1.3.45). Catalysed by 3-deoxy-D-manno-octulosonate 8-phosphate phosphatase (KDO 8-P phosphatase): kdsC (ArsFIN_39310).
4) 3-Deoxy-D-manno-octulosonate => CMP-3-deoxy-D-manno-octulosonate. CTP + 3-Deoxy-D-manno-octulosonate <=> Diphosphate + CMP-3-deoxy-D-manno-octulosonate (R03351, EC 2.7.7.38). Catalysed by 3-deoxy-manno-octulosonate cytidylyltransferase (CMP-KDO synthetase): kdsB (ArsFIN_13090).

[dTDP-D-Fuc4NAc biosynthesis, Glc-1P => dTDP-D-Fuc4NAc (module M01025, complete in this genome)]
1) D-Glucose 1-phosphate => dTDP-glucose. dTTP + D-Glucose 1-phosphate <=> Diphosphate + dTDP-glucose (R02328, EC 2.7.7.24). Catalysed by glucose-1-phosphate thymidylyltransferase: rffH (ArsFIN_02180).
2) dTDP-glucose => dTDP-4-oxo-6-deoxy-D-glucose. dTDP-glucose <=> dTDP-4-oxo-6-deoxy-D-glucose + H2O (R06513, EC 4.2.1.46). Catalysed by dTDP-glucose 4,6-dehydratase: rffG (ArsFIN_02170).
3) dTDP-4-oxo-6-deoxy-D-glucose => dTDP-4-amino-4,6-dideoxy-D-galactose. dTDP-4-amino-4,6-dideoxy-D-galactose + 2-Oxoglutarate <=> dTDP-4-oxo-6-deoxy-D-glucose + L-Glutamate (R04438, EC 2.6.1.59). Catalysed by dTDP-4-amino-4,6-dideoxygalactose transaminase: wecE (ArsFIN_02200).
4) dTDP-4-amino-4,6-dideoxy-D-galactose => dTDP-4-acetamido-4,6-dideoxy-alpha-D-galactose. Acetyl-CoA + dTDP-4-amino-4,6-dideoxy-D-galactose <=> CoA + dTDP-4-acetamido-4,6-dideoxy-alpha-D-galactose (R10142, EC 2.3.1.210). Catalysed by dTDP-4-amino-4,6-dideoxy-D-galactose acyltransferase: wecD (ArsFIN_02190).

[UDP-ManNAcA biosynthesis, UDP-GlcNAc => UDP-ManNAcA (module M01014, complete in this genome)]
1) UDP-N-acetyl-alpha-D-glucosamine <=> UDP-N-acetyl-D-mannosamine (R00420, EC 5.1.3.14). Catalysed by UDP-N-acetylglucosamine 2-epimerase (non-hydrolysing): wecB (ArsFIN_02150).
2) UDP-N-acetyl-D-mannosamine => UDP-N-acetyl-D-mannosaminouronate. UDP-N-acetyl-D-mannosamine + 2 NAD+ + H2O <=> UDP-N-acetyl-D-mannosaminouronate + 2 NADH + 2 H+ (R03317, EC 1.1.1.336). Catalysed by UDP-N-acetyl-D-mannosaminuronic acid dehydrogenase: wecC (ArsFIN_02160).

[GDP-DDmanHep biosynthesis, sedoheptulose-7P => GDP-DDmanHep (module M01028, partly present)]
1) Sedoheptulose 7-phosphate <=> D-glycero-alpha-D-manno-Heptose 7-phosphate (R09769, EC 5.3.1.28). Catalysed by D-sedoheptulose 7-phosphate isomerase: gmhA.
2) D-glycero-alpha-D-manno-Heptose 7-phosphate => D-glycero-alpha-D-manno-Heptose 1,7-bisphosphate. Reaction R09770. No gene is listed for this step.
3) D-glycero-alpha-D-manno-Heptose 1,7-bisphosphate => D-glycero-alpha-D-manno-Heptose 1-phosphate. D-glycero-alpha-D-manno-Heptose 1,7-bisphosphate + H2O <=> D-glycero-alpha-D-manno-Heptose 1-phosphate + Orthophosphate (R09771, EC 3.1.3.83). Catalysed by D-glycero-D-manno-heptose 1,7-bisphosphate phosphatase: gmhB.
4) D-glycero-alpha-D-manno-Heptose 1-phosphate => GDP-D-glycero-alpha-D-manno-heptose. Reaction R09772. No gene is listed for this step.

[Further reactions]
  D-Glucose 1-phosphate <=> UDP-glucose. UTP + D-Glucose 1-phosphate <=> Diphosphate + UDP-glucose (R00289, EC 2.7.7.9). Catalysed by UTP--glucose-1-phosphate uridylyltransferase: galU (ArsFIN_19960).
  N-Acetyl-alpha-D-glucosamine 1-phosphate => UDP-N-acetyl-alpha-D-glucosamine. UTP + N-Acetyl-alpha-D-glucosamine 1-phosphate <=> Diphosphate + UDP-N-acetyl-alpha-D-glucosamine (R00416, EC 2.7.7.23). Catalysed by bifunctional UDP-N-acetylglucosamine pyrophosphorylase / glucosamine-1-phosphate N-acetyltransferase: glmU (ArsFIN_01590).

[Modules complete in this genome]
  CMP-KDO biosynthesis, ribulose-5P => CMP-KDO (M00063)
  ADP-LDmanHep biosynthesis, sedoheptulose-7P => ADP-LDmanHep (M00064)
  Und-P-alpha-L-Ara4N biosynthesis, UDP-Glc => UDP-L-Ara4FN => Und-P-alpha-L-Ara4N (M00761)
  UDP-ManNAcA biosynthesis, UDP-GlcNAc => UDP-ManNAcA (M01014)
  dTDP-D-Fuc4NAc biosynthesis, Glc-1P => dTDP-D-Fuc4NAc (M01025)
